Organism: Halopseudomonas xinjiangensis. Proteins placed by automatic annotation (unreviewed entries).

Sub-pathway: L-serine from 3-phospho-D-glycerate
Step 1 of 3: phosphoglycerate dehydrogenase (EC 1.1.1.95); 2-oxoglutarate reductase (EC 1.1.1.399). Genes: SAMN05216421_0082 (A0A1H1L7W2)
  (2R)-3-phosphoglycerate + NAD(+) = 3-phosphooxypyruvate + NADH + H(+) [RHEA:12641]
  (R)-2-hydroxyglutarate + NAD(+) = 2-oxoglutarate + NADH + H(+) [RHEA:49612]
Step 2 of 3: phosphoserine transaminase (EC 2.6.1.52). Genes: serC (SAMN05216421_1848, A0A1H1TMP7)
  O-phospho-L-serine + 2-oxoglutarate = 3-phosphooxypyruvate + L-glutamate [RHEA:14329]
  4-(phosphooxy)-L-threonine + 2-oxoglutarate = (R)-3-hydroxy-2-oxo-4-phosphooxybutanoate + L-glutamate [RHEA:16573]
Step 3 of 3: phosphoserine phosphatase (EC 3.1.3.3). Genes: SAMN05216421_0363 (A0A1H1M545)
  O-phospho-D-serine + H2O = D-serine + phosphate [RHEA:24873]
  O-phospho-L-serine + H2O = L-serine + phosphate [RHEA:21208]

Pathway: L-serine biosynthesis (amino-acid biosynthesis) in Halopseudomonas xinjiangensis.
